Protein pupylation in Cellulomonas humilata

Class: Protein modification. Proteins placed by automatic annotation (unreviewed entries).

Other members. Genes: pafA (HP550_21375, A0A7Y6A663)
